D-alanine biosynthesis in Cupriavidus nantongensis

Class: Amino-acid biosynthesis. Proteins placed by automatic annotation (unreviewed entries).

Sub-pathway: D-alanine from L-alanine
Step 1 of 1: alanine racemase (EC 5.1.1.1). Genes: A2G96_14190 (A0A142JL40)
  L-alanine = D-alanine [RHEA:20249]
